Organism: Cucumis sativus L.
Source: MapMan bin assignment (PLAZA 5.0)

Genes assigned to this bin (7):
CsaV3_1G004560, CsaV3_2G001110, CsaV3_3G000390, CsaV3_3G016000, CsaV3_3G040310, CsaV3_3G040320, CsaV3_5G020010

MapMan bin: Enzyme classification > EC_4 lyases > EC_4.3 carbon-nitrogen lyase
Identifier: 50.4.3
Parent bin: Enzyme classification > EC_4 lyases
